Pathway: Pyrimidine metabolism - Pantherophis guttatus (corn snake)
KEGG pathway pgut00240
Organism: Pantherophis guttatus (corn snake) (Eukaryotes > Animals > Reptiles > Squamata)
Projected from a reference pathway through KEGG orthologs, so not all of it need apply to this organism.
Class: Metabolism > Nucleotide metabolism

## Pyrimidine degradation, uracil => beta-alanine, thymine => 3-aminoisobutanoate (module M00046, complete in this genome)
(1) Uracil <=> 5,6-Dihydrouracil. 5,6-Dihydrouracil + NADP+ <=> Uracil + NADPH + H+ (R00978, EC 1.3.1.2). Catalysed by dihydropyrimidine dehydrogenase (NADP+): DPYD (117677212).
(2) 5,6-Dihydrouracil <=> 3-Ureidopropionate. 5,6-Dihydrouracil + H2O <=> 3-Ureidopropionate (R02269, EC 3.5.2.2). Catalysed by dihydropyrimidinase: DPYS (117668337).
(3) 3-Ureidopropionate => beta-Alanine. 3-Ureidopropionate + H2O <=> beta-Alanine + CO2 + Ammonia (R00905, EC 3.5.1.6). Catalysed by beta-ureidopropionase: UPB1 (117677935).
(4) New starting compound: Thymine <=> (R)-5,6-Dihydrothymine. (R)-5,6-Dihydrothymine + NADP+ <=> Thymine + NADPH + H+ (R01415, EC 1.3.1.2). Catalysed by dihydropyrimidine dehydrogenase (NADP+): DPYD.
(5) (R)-5,6-Dihydrothymine <=> (R)-3-Ureidoisobutyrate. (R)-5,6-Dihydrothymine + H2O <=> (R)-3-Ureidoisobutyrate (R03055, EC 3.5.2.2). Catalysed by dihydropyrimidinase: DPYS.
(6) (R)-3-Ureidoisobutyrate => (R)-3-Amino-2-methylpropanoate. (R)-3-Ureidoisobutyrate + H2O <=> (R)-3-Amino-2-methylpropanoate + CO2 + Ammonia (R04666, EC 3.5.1.6). Catalysed by beta-ureidopropionase: UPB1.

## Pyrimidine deoxyribonucleotide biosynthesis, UDP => dTTP (module M00938, complete in this genome)
(1) UDP => dUDP. dUDP + Thioredoxin disulfide + H2O <=> Thioredoxin + UDP (R02018, EC 1.17.4.1). Catalysed by ribonucleoside-diphosphate reductase subunit M1: RRM1 (117676449); ribonucleoside-diphosphate reductase subunit M2: RRM2B (117668446), RRM2 (117674223).
(2) dUDP <=> dUTP. ATP + dUDP <=> ADP + dUTP (R02331, EC 2.7.4.6). Catalysed by nucleoside-diphosphate kinase: NME7 (117662575), 117663066, 117672957, NME3 (117673106), 132711444; adenylate/nucleoside-diphosphate kinase: AK9 (117660844).
(3) dUTP => dUMP. dUTP + H2O <=> dUMP + Diphosphate (R02100, EC 3.6.1.23). Catalysed by dUTP diphosphatase: DUT (117675744).
(4) dUMP => dTMP. dUMP + 5,10-Methylenetetrahydrofolate <=> Dihydrofolate + dTMP (R02101, EC 2.1.1.45). Catalysed by thymidylate synthase: TYMS (117672684).
(5) dTMP => dTDP. ATP + dTMP <=> ADP + dTDP (R02094, EC 2.7.4.9). Catalysed by dTMP kinase: DTYMK (117678446).
(6) dTDP <=> dTTP. ATP + dTDP <=> ADP + dTTP (R02093, EC 2.7.4.6). Catalysed by nucleoside-diphosphate kinase: NME7, 117663066, 117672957, NME3, 132711444; adenylate/nucleoside-diphosphate kinase: AK9.

## Pyrimidine ribonucleotide biosynthesis, UMP => UDP/UTP,CDP/CTP (module M00052, complete in this genome)
(1) UMP <=> UDP. ATP + UMP <=> ADP + UDP (R00158, EC 2.7.4.14). Catalysed by UMP-CMP kinase: CMPK1 (117664191); UMP-CMP kinase 2, mitochondrial: CMPK2 (117674200).
(2) UDP <=> UTP. ATP + UDP <=> ADP + UTP (R00156, EC 2.7.4.6). Catalysed by nucleoside-diphosphate kinase: NME7, 117663066, 117672957, NME3, 132711444; adenylate/nucleoside-diphosphate kinase: AK9.
(3) UTP => CTP. ATP + UTP + Ammonia <=> ADP + Orthophosphate + CTP (R00571, EC 6.3.4.2). Catalysed by CTP synthase: CTPS1 (117669279), CTPS2 (117675758). Alternatively: ATP + UTP + L-Glutamine + H2O <=> ADP + Orthophosphate + CTP + L-Glutamate (R00573, EC 6.3.4.2). Catalysed by CTP synthase: CTPS1, CTPS2.
(4) CTP <=> CDP. ATP + CDP <=> ADP + CTP (R00570, EC 2.7.4.6). Catalysed by nucleoside-diphosphate kinase: NME7, 117663066, 117672957, NME3, 132711444; adenylate/nucleoside-diphosphate kinase: AK9.

## Deoxyribonucleotide biosynthesis, ADP/GDP/CDP/UDP => dATP/dGTP/dCTP/dUTP (module M00053, complete in this genome)
(1) ADP => dADP. dADP + Thioredoxin disulfide + H2O <=> Thioredoxin + ADP (R02017, EC 1.17.4.1). Catalysed by ribonucleoside-diphosphate reductase subunit M1: RRM1; ribonucleoside-diphosphate reductase subunit M2: RRM2B, RRM2.
(2) dADP => dATP. ATP + dADP <=> ADP + dATP (R01137, EC 2.7.4.6). Catalysed by nucleoside-diphosphate kinase: NME7, 117663066, 117672957, NME3, 132711444; adenylate/nucleoside-diphosphate kinase: AK9.
(3) New starting compound: GDP => dGDP. dGDP + Thioredoxin disulfide + H2O <=> GDP + Thioredoxin (R02019, EC 1.17.4.1). Catalysed by ribonucleoside-diphosphate reductase subunit M1: RRM1; ribonucleoside-diphosphate reductase subunit M2: RRM2B, RRM2.
(4) dGDP => dGTP. ATP + dGDP <=> ADP + dGTP (R01857, EC 2.7.4.6). Catalysed by nucleoside-diphosphate kinase: NME7, 117663066, 117672957, NME3, 132711444; adenylate/nucleoside-diphosphate kinase: AK9.
(5) New starting compound: CDP => dCDP. dCDP + Thioredoxin disulfide + H2O <=> Thioredoxin + CDP (R02024, EC 1.17.4.1). Catalysed by ribonucleoside-diphosphate reductase subunit M1: RRM1; ribonucleoside-diphosphate reductase subunit M2: RRM2B, RRM2.
(6) dCDP <=> dCTP. ATP + dCDP <=> ADP + dCTP (R02326, EC 2.7.4.6). Catalysed by nucleoside-diphosphate kinase: NME7, 117663066, 117672957, NME3, 132711444; adenylate/nucleoside-diphosphate kinase: AK9.
(7) New starting compound: UDP => dUDP. Reaction R02018 (RRM1, RRM2B, RRM2), as in step 1 of module M00938.
(8) dUDP <=> dUTP. Reaction R02331 (NME7, 117663066, 117672957, NME3, 132711444, AK9), as in step 2 of module M00938.

## De novo pyrimidine biosynthesis, glutamine (+ PRPP) => UMP (module M00051, partly present)
(1) L-Glutamine => Carbamoyl phosphate. 2 ATP + L-Glutamine + HCO3- + H2O <=> 2 ADP + Orthophosphate + L-Glutamate + Carbamoyl phosphate (R00575, EC 6.3.5.5). Catalysed by carbamoyl-phosphate synthase / aspartate carbamoyltransferase / dihydroorotase: CAD (117667631).
(2) Carbamoyl phosphate => N-Carbamoyl-L-aspartate. Carbamoyl phosphate + L-Aspartate <=> Orthophosphate + N-Carbamoyl-L-aspartate (R01397, EC 2.1.3.2). Catalysed by carbamoyl-phosphate synthase / aspartate carbamoyltransferase / dihydroorotase: CAD.
(3) N-Carbamoyl-L-aspartate <=> (S)-Dihydroorotate. (S)-Dihydroorotate + H2O <=> N-Carbamoyl-L-aspartate (R01993, EC 3.5.2.3). Catalysed by carbamoyl-phosphate synthase / aspartate carbamoyltransferase / dihydroorotase: CAD.
(4) (S)-Dihydroorotate <=> Orotate. (S)-Dihydroorotate + Quinone <=> Orotate + Hydroquinone (R01868, EC 1.3.5.2). Catalysed by dihydroorotate dehydrogenase: DHODH (117671081).
(5) Orotate + 5-Phospho-alpha-D-ribose 1-diphosphate <=> Orotidine 5'-phosphate. Orotidine 5'-phosphate + Diphosphate <=> Orotate + 5-Phospho-alpha-D-ribose 1-diphosphate (R01870, EC 2.4.2.10). Catalysed by uridine monophosphate synthetase: UMPS (117668988).
(6) Orotidine 5'-phosphate => UMP. Orotidine 5'-phosphate <=> UMP + CO2 (R00965, EC 4.1.1.23). Catalysed by uridine monophosphate synthetase: UMPS.

## Further reactions
* UMP => Uridine. UMP + H2O <=> Uridine + Orthophosphate (R00963, EC 3.1.3.5). Catalysed by 5'-nucleotidase: 117665218, NT5C (117660523), NT5C1A (117663260), NT5C2 (117678660), NT5M (117679534), NT5C1B (117674259), 117673379, NT5C (132711646); 5'-nucleotidase: NT5E (117660736).
* Uridine => UMP. ATP + Uridine <=> ADP + UMP (R00964, EC 2.7.1.48). Catalysed by uridine kinase: 117667626.
* Uracil <=> Pseudouridine 5'-phosphate. Uracil + D-Ribose 5-phosphate <=> Pseudouridine 5'-phosphate + H2O (R01055, EC 4.2.1.70). Catalysed by pseudouridylate synthase / pseudouridine kinase: 117655647.
* Uridine => UMP. UTP + Uridine <=> UDP + UMP (R00967). Catalysed by uridine kinase: 117667626.
* Uridine => UMP. GTP + Uridine <=> GDP + UMP (R00968, EC 2.7.1.48). Catalysed by uridine kinase: 117667626.
* Uridine => UMP. ITP + Uridine <=> IDP + UMP (R00970). Catalysed by uridine kinase: 117667626.
* Uridine <=> Uracil. Uridine + Orthophosphate <=> Uracil + alpha-D-Ribose 1-phosphate (R01876, EC 2.4.2.3). Catalysed by uridine phosphorylase: UPP1 (117664952), UPP2 (117670415).
* Uridine => UMP. dGTP + Uridine <=> dGDP + UMP (R01880). Catalysed by uridine kinase: 117667626.
* Uridine => UMP. dTTP + Uridine <=> dTDP + UMP (R02097). Catalysed by uridine kinase: 117667626.
* Uridine => UMP. dCTP + Uridine <=> dCDP + UMP (R02327). Catalysed by uridine kinase: 117667626.
* Uridine => UMP. dUTP + Uridine <=> dUDP + UMP (R02332). Catalysed by uridine kinase: 117667626.
* UDP => UMP. UDP + H2O <=> UMP + Orthophosphate (R00155, EC 3.6.1.5, 3.6.1.6). Catalysed by apyrase: ENTPD3 (117656100), ENTPD1 (117678569), 132710191; ectonucleoside triphosphate diphosphohydrolase 5/6: ENTPD5 (117665813), ENTPD6 (117671543); soluble calcium-activated nucleotidase 1: CANT1 (117663014); ectonucleoside triphosphate diphosphohydrolase 4: ENTPD4 (117676977), 132708980.
* dUMP => dUDP. ATP + dUMP <=> ADP + dUDP (R02098, EC 2.7.4.9). Catalysed by dTMP kinase: DTYMK.
* dUMP => Deoxyuridine. dUMP + H2O <=> Deoxyuridine + Orthophosphate (R02102, EC 3.1.3.5, 3.1.3.89). Catalysed by 5'-nucleotidase: 117665218, NT5C, NT5C1A, NT5C2, NT5M, NT5C1B, 117673379; 5'-deoxynucleotidase: HDDC2 (117666243); 5'-nucleotidase: NT5E.
* Deoxyuridine => dUMP. ATP + Deoxyuridine <=> ADP + dUMP (R02099, EC 2.7.1.21). Catalysed by thymidine kinase: TK1 (117663026), TK2 (117670311).
* Deoxyuridine <=> Uracil. Deoxyuridine + Orthophosphate <=> Uracil + 2-Deoxy-D-ribose 1-phosphate (R02484, EC 2.4.2.3). Catalysed by uridine phosphorylase: UPP1, UPP2.
* dTMP => Thymidine. dTMP + H2O <=> Thymidine + Orthophosphate (R01569, EC 3.1.3.5, 3.1.3.89). Catalysed by 5'-nucleotidase: 117665218, NT5C, NT5C1A, NT5C2, NT5M, NT5C1B, 117673379; 5'-deoxynucleotidase: HDDC2; 5'-nucleotidase: NT5E.
* Thymidine => dTMP. ATP + Thymidine <=> ADP + dTMP (R01567, EC 2.7.1.21). Catalysed by thymidine kinase: TK1, TK2.
* dTDP => dTMP. dTDP + H2O <=> dTMP + Orthophosphate (R02092, EC 3.6.1.5). Catalysed by apyrase: ENTPD3, ENTPD1, 132710191.
* dTTP => dTDP. dTTP + H2O <=> dTDP + Orthophosphate (R02095, EC 3.6.1.5). Catalysed by apyrase: ENTPD3, ENTPD1, 132710191.
* dTTP => dTMP. dTTP + H2O <=> dTMP + Diphosphate (R11323, EC 3.6.1.9, 3.6.1.-). Catalysed by ectonucleotide pyrophosphatase/phosphodiesterase family member 1/3: ENPP3 (117666268), 117666270; putative bifunctional nucleoside triphosphate pyrophosphatase / methyltransferase: ASMTL (117673790).
* UTP => UDP. UTP + H2O <=> UDP + Orthophosphate (R00159, EC 3.6.1.5). Catalysed by apyrase: ENTPD3, ENTPD1, 132710191.
* UTP => UMP. UTP + H2O <=> UMP + Diphosphate (R00662, EC 3.6.1.9, 3.6.1.-). Catalysed by ectonucleotide pyrophosphatase/phosphodiesterase family member 1/3: ENPP3, 117666270; putative bifunctional nucleoside triphosphate pyrophosphatase / methyltransferase: ASMTL.
* CTP => CMP. CTP + H2O <=> CMP + Diphosphate (R00515, EC 3.6.1.9, 3.6.1.-). Catalysed by ectonucleotide pyrophosphatase/phosphodiesterase family member 1/3: ENPP3, 117666270; putative bifunctional nucleoside triphosphate pyrophosphatase / methyltransferase: ASMTL.
* Cytidine => CMP. ATP + Cytidine <=> ADP + CMP (R00513, EC 2.7.1.48). Catalysed by uridine kinase: 117667626.
* CMP => Cytidine. CMP + H2O <=> Cytidine + Orthophosphate (R00511, EC 3.1.3.5, 3.1.3.91). Catalysed by 5'-nucleotidase: 117665218, NT5C, NT5C1A, NT5C2, NT5M, NT5C1B, 117673379; 5'-nucleotidase: NT5E; 7-methylguanosine nucleotidase: NT5C3B (117664708), NT5C3A (117657192).
* Cytidine => CMP. UTP + Cytidine <=> UDP + CMP (R00516). Catalysed by uridine kinase: 117667626.
* CMP <=> CDP. ATP + CMP <=> ADP + CDP (R00512, EC 2.7.4.14). Catalysed by UMP-CMP kinase: CMPK1; UMP-CMP kinase 2, mitochondrial: CMPK2.
* CDP => CMP. CDP + H2O <=> CMP + Orthophosphate (R00514, EC 3.6.1.5). Catalysed by apyrase: ENTPD3, ENTPD1, 132710191.
* dCTP => dCMP. dCTP + H2O <=> dCMP + Diphosphate (R01668, EC 3.6.1.12). Catalysed by dCTP diphosphatase: DCTPP1 (117666796).
* dCMP => dUMP. dCMP + H2O <=> dUMP + Ammonia (R01663, EC 3.5.4.12). Catalysed by dCMP deaminase: DCTD (117680178).
* dCMP => Deoxycytidine. dCMP + H2O <=> Deoxycytidine + Orthophosphate (R01664, EC 3.1.3.5, 3.1.3.89). Catalysed by 5'-nucleotidase: 117665218, NT5C, NT5C1A, NT5C2, NT5M, NT5C1B, 117673379; 5'-deoxynucleotidase: HDDC2; 5'-nucleotidase: NT5E.
* Deoxycytidine => dCMP. ATP + Deoxycytidine <=> ADP + dCMP (R01666, EC 2.7.1.74). Catalysed by deoxycitidine/deoxyadenosine/deoxyguanosine kinase: DCK (117673708).
* dCMP <=> dCDP. ATP + dCMP <=> ADP + dCDP (R01665, EC 2.7.4.14). Catalysed by UMP-CMP kinase: CMPK1; UMP-CMP kinase 2, mitochondrial: CMPK2.
* 2'-Deoxy-5-hydroxymethylcytidine-5'-diphosphate => 2'-Deoxy-5-hydroxymethylcytidine-5'-triphosphate. 2'-Deoxy-5-hydroxymethylcytidine-5'-diphosphate + ATP <=> 2'-Deoxy-5-hydroxymethylcytidine-5'-triphosphate + ADP (R00139, EC 2.7.4.6). Catalysed by nucleoside-diphosphate kinase: NME7, 117663066, 117672957, NME3, 132711444.
* Deoxycytidine => Deoxyuridine. Deoxycytidine + H2O <=> Deoxyuridine + Ammonia (R02485, EC 3.5.4.5). Catalysed by cytidine deaminase: CDA (117669667).
* Cytidine => CMP. GTP + Cytidine <=> GDP + CMP (R00517, EC 2.7.1.48). Catalysed by uridine kinase: 117667626.
* Cytidine => CMP. dATP + Cytidine <=> dADP + CMP (R01548). Catalysed by uridine kinase: 117667626.
* Cytidine => Uridine. Cytidine + H2O <=> Uridine + Ammonia (R01878, EC 3.5.4.5). Catalysed by cytidine deaminase: CDA.
* Cytidine => CMP. dGTP + Cytidine <=> dGDP + CMP (R02091). Catalysed by uridine kinase: 117667626.
* Cytidine => CMP. dCTP + Cytidine <=> dCDP + CMP (R02371). Catalysed by uridine kinase: 117667626.
* Cytidine => CMP. dUTP + Cytidine <=> dUDP + CMP (R02372). Catalysed by uridine kinase: 117667626.
* CTP => CDP. CTP + H2O <=> CDP + Orthophosphate (R00569, EC 3.6.1.5). Catalysed by apyrase: ENTPD3, ENTPD1, 132710191.
* P1,P4-Bis(5'-uridyl) tetraphosphate => UTP. P1,P4-Bis(5'-uridyl) tetraphosphate + H2O <=> UTP + UMP (R00969, EC 3.6.1.17). Catalysed by bis(5'-nucleosidyl)-tetraphosphatase: NUDT2 (117659798).
* Pseudouridine => Pseudouridine 5'-phosphate. ATP + Pseudouridine <=> ADP + Pseudouridine 5'-phosphate (R03315, EC 2.7.1.83). Catalysed by pseudouridylate synthase / pseudouridine kinase: 117655647.

## Compounds on the reference map, across all species
UDP; DNA; RNA; CMP; CTP; L-Glutamine; UTP; Urea; beta-Alanine; UMP; Uracil; CDP; 5-Phospho-alpha-D-ribose 1-diphosphate; Carbamoyl phosphate; Thymine; Thymidine; 3-Oxopropanoate; dCMP; Orotate; Uridine; (S)-Dihydroorotate; dTDP; dTMP; dUMP; Cytosine; Malonate; 5,6-Dihydrouracil; N-Carbamoyl-L-aspartate; dCTP; dTTP; dUTP; Cytidine; Deoxyuridine; 2-Deoxy-D-ribose 1-phosphate; dCDP; Barbiturate; Deoxycytidine; 3',5'-Cyclic CMP; 3-Hydroxypropanoate; Orotidine 5'-phosphate; Pseudouridine 5'-phosphate; (R)-3-Amino-2-methylpropanoate; dUDP; 3'-UMP; Carbamate; Pseudouridine; Methylmalonate; 2',3'-Cyclic CMP; 2',3'-Cyclic UMP; 5-Methylcytosine; 3-Ureidopropionate; 5-Hydroxymethyldeoxycytidylate; 5-Methylbarbiturate; 3'-CMP; P1,P4-Bis(5'-uridyl) tetraphosphate; 2'-Deoxy-5-hydroxymethylcytidine-5'-diphosphate; 2'-Deoxy-5-hydroxymethylcytidine-5'-triphosphate; 3-Oxo-3-ureidopropanoate; (Z)-3-Ureidoacrylate peracid; (Z)-3-Peroxyaminoacrylate; Aminoacrylate; Ureidoacrylate; 3-Oxo-3-ureidoisobutyrate; (R)-5,6-Dihydrothymine; (R)-3-Ureidoisobutyrate; 3',5'-Cyclic UMP

## Modules complete in this genome
* Pyrimidine degradation, uracil => beta-alanine, thymine => 3-aminoisobutanoate (M00046)
* Pyrimidine ribonucleotide biosynthesis, UMP => UDP/UTP,CDP/CTP (M00052)
* Deoxyribonucleotide biosynthesis, ADP/GDP/CDP/UDP => dATP/dGTP/dCTP/dUTP (M00053)
* Pyrimidine deoxyribonucleotide biosynthesis, UDP => dTTP (M00938)

## Related pathways
* Pentose phosphate pathway; Arginine biosynthesis; Alanine, aspartate and glutamate metabolism; Valine, leucine and isoleucine degradation; beta-Alanine metabolism
